# Lipoic acid metabolism - Companilactobacillus pabuli
KEGG pathway cpab00785
Organism: Companilactobacillus pabuli (Prokaryotes > Bacteria > Bacilli > Companilactobacillus)
Genes are placed on KEGG's reference pathway by orthology. The organism may not use every step.
Class: Metabolism > Metabolism of cofactors and vitamins

Pyruvate oxidation, pyruvate => acetyl-CoA (module M00307, complete in this genome):
(1) Pyruvate + Thiamin diphosphate => 2-(alpha-Hydroxyethyl)thiamine diphosphate. Pyruvate + Thiamin diphosphate <=> 2-(alpha-Hydroxyethyl)thiamine diphosphate + CO2 (R00014, EC 1.2.4.1). Catalysed by pyruvate dehydrogenase E1 component subunit alpha: pdhA (G6534_04045); pyruvate dehydrogenase E1 component subunit beta: G6534_04050.
(2) 2-(alpha-Hydroxyethyl)thiamine diphosphate + Enzyme N6-(lipoyl)lysine <=> [Dihydrolipoyllysine-residue acetyltransferase] S-acetyldihydrolipoyllysine + Thiamin diphosphate (R03270, EC 1.2.4.1). Catalysed by pyruvate dehydrogenase E1 component subunit alpha: pdhA; pyruvate dehydrogenase E1 component subunit beta: G6534_04050.
(3) [Dihydrolipoyllysine-residue acetyltransferase] S-acetyldihydrolipoyllysine => Acetyl-CoA + Enzyme N6-(dihydrolipoyl)lysine. Acetyl-CoA + Enzyme N6-(dihydrolipoyl)lysine <=> CoA + [Dihydrolipoyllysine-residue acetyltransferase] S-acetyldihydrolipoyllysine (R02569, EC 2.3.1.12). Catalysed by pyruvate dehydrogenase E2 component (dihydrolipoyllysine-residue acetyltransferase): G6534_04055.
  Alternative to steps 1-3: Pyruvate => Acetyl-CoA. Pyruvate + CoA + NAD+ <=> Acetyl-CoA + CO2 + NADH + H+ (R00209, EC 1.2.1.104). Catalysed by pyruvate dehydrogenase E1 component subunit alpha: pdhA; pyruvate dehydrogenase E1 component subunit beta: G6534_04050; dihydrolipoyl dehydrogenase: lpdA (G6534_04060); pyruvate dehydrogenase E2 component (dihydrolipoyllysine-residue acetyltransferase): G6534_04055.
(4) Enzyme N6-(dihydrolipoyl)lysine <=> Enzyme N6-(lipoyl)lysine. Enzyme N6-(dihydrolipoyl)lysine + NAD+ <=> Enzyme N6-(lipoyl)lysine + NADH + H+ (R07618, EC 1.8.1.4). Catalysed by dihydrolipoyl dehydrogenase: lpdA.

Further reactions:
  Dihydrolipoylprotein => Enzyme N6-(dihydrolipoyl)lysine. Dihydrolipoylprotein + Lipoyl-carrier protein E2 <=> Glycine cleavage system H + Enzyme N6-(dihydrolipoyl)lysine (R12432, EC 2.3.1.204). Catalysed by lipoyl-[GcvH]:protein N-lipoyltransferase: G6534_08620.
  Dihydrolipoylprotein <=> Lipoylprotein. Dihydrolipoylprotein + NAD+ <=> Lipoylprotein + NADH + H+ (R03815, EC 1.8.1.4). Catalysed by dihydrolipoyl dehydrogenase: lpdA.
  (R)-Lipoate => Lipoyl-AMP. ATP + (R)-Lipoate <=> Diphosphate + Lipoyl-AMP (R07770, EC 6.3.1.20). Catalysed by lipoate---protein ligase: G6534_05185, G6534_11030.
  Octanoic acid => [Lipoyl-carrier protein E2]-N6-octanoyl-L-lysine. ATP + Octanoic acid + Lipoyl-carrier protein E2 <=> [Lipoyl-carrier protein E2]-N6-octanoyl-L-lysine + AMP + Diphosphate (R12429, EC 6.3.1.20). Catalysed by lipoate---protein ligase: G6534_05185, G6534_11030.
  (R)-Lipoate => Lipoylprotein. ATP + (R)-Lipoate + Glycine cleavage system H <=> Lipoylprotein + AMP + Diphosphate (R12433, EC 6.3.1.20). Catalysed by lipoate---protein ligase: G6534_05185, G6534_11030.
  Dihydrolipoate => Dihydrolipoyl-AMP. ATP + Dihydrolipoate <=> Dihydrolipoyl-AMP + Diphosphate (R12434). Catalysed by lipoate---protein ligase: G6534_05185, G6534_11030.
  (R)-Lipoate => Enzyme N6-(lipoyl)lysine. ATP + (R)-Lipoate + Lipoyl-carrier protein E2 <=> Enzyme N6-(lipoyl)lysine + AMP + Diphosphate (R12449, EC 6.3.1.20). Catalysed by lipoate---protein ligase: G6534_05185, G6534_11030.

Modules complete in this genome:
  Pyruvate oxidation, pyruvate => acetyl-CoA (M00307)
